Organism: Galdieria sulphuraria
Source: MapMan bin assignment (Mercator4 X4, Ensembl Plants 39)

Genes assigned to this bin (1):
- Gasu_24440 (riboflavin synthase alpha chain)

MapMan bin: Coenzyme metabolism > FMN/FAD biosynthesis > riboflavin synthase (RibC)
Identifier: 7.10.7
Parent bin: Coenzyme metabolism > FMN/FAD biosynthesis
